Organism: Helianthus annuus
Source: MapMan bin assignment (PLAZA 5.0)

PP1-class (14):
HanXRQChr10g0299351, HanXRQChr15g0496141, HanXRQChr09g0247021, HanXRQChr05g0135311, HanXRQChr01g0001891, HanXRQChr06g0179081, HanXRQChr08g0225531, HanXRQChr14g0458381, HanXRQChr11g0322941, HanXRQChr11g0339831, HanXRQChr01g0010691, HanXRQChr16g0513501, HanXRQChr03g0085991, HanXRQChr05g0144971

PP2A-class complexes (49):
HanXRQChr01g0018121, HanXRQChr01g0027831, HanXRQChr02g0031521, HanXRQChr02g0056811, HanXRQChr03g0075621, HanXRQChr03g0080861, HanXRQChr04g0095761, HanXRQChr04g0117451, HanXRQChr04g0126941, HanXRQChr05g0139961, HanXRQChr05g0146691, HanXRQChr05g0154611, HanXRQChr05g0155221, HanXRQChr06g0173821, HanXRQChr06g0174301, HanXRQChr06g0180051, HanXRQChr07g0188451, HanXRQChr07g0194801, HanXRQChr07g0199151, HanXRQChr07g0203361, HanXRQChr07g0204471, HanXRQChr08g0207331, HanXRQChr08g0214251, HanXRQChr08g0216921, HanXRQChr08g0218431,
HanXRQChr09g0248201, HanXRQChr09g0276351, HanXRQChr10g0313131, HanXRQChr10g0317441, HanXRQChr11g0322031, HanXRQChr11g0350451, HanXRQChr12g0355881, HanXRQChr12g0360731, HanXRQChr12g0372141, HanXRQChr13g0400891, HanXRQChr13g0401381, HanXRQChr13g0405161, HanXRQChr13g0409491, HanXRQChr14g0451001, HanXRQChr15g0475181, HanXRQChr15g0477191, HanXRQChr15g0478251, HanXRQChr15g0494831, HanXRQChr16g0520921, HanXRQChr16g0529631, HanXRQChr17g0547291, HanXRQChr17g0549501, HanXRQChr17g0569301, HanXRQChr17g0570441

PP4-class complex (7):
HanXRQChr01g0029941, HanXRQChr05g0145761, HanXRQChr05g0159711, HanXRQChr08g0233651, HanXRQChr13g0408071, HanXRQChr13g0408291, HanXRQChr17g0541681

PP5-class (3):
HanXRQChr06g0170821, HanXRQChr15g0484441, HanXRQChr17g0541261

PP6-class (2):
HanXRQChr15g0492061, HanXRQChr16g0511551

PP7-class (2):
HanXRQChr02g0055091, HanXRQChr10g0316191

PPKL-class (8):
HanXRQChr03g0091201, HanXRQChr03g0091211, HanXRQChr05g0150021, HanXRQChr06g0177731, HanXRQChr10g0283041, HanXRQChr11g0334831, HanXRQChr13g0420381, HanXRQChr14g0431701

Shewanella-like (4):
HanXRQChr01g0012171 HanXRQChr02g0059111 HanXRQChr10g0285981 HanXRQChr12g0371461

MapMan bin: Protein modification > phosphorylation > protein serine/threonine phosphatase superfamily > PPP Fe-Zn-dependent phosphatase families
Identifier: 18.4.25.1
Parent bin: Protein modification > phosphorylation > protein serine/threonine phosphatase superfamily
Child terms with annotated genes: Protein modification > phosphorylation > protein serine/threonine phosphatase superfamily > PPP Fe-Zn-dependent phosphatase families > PP1-class phosphatase (14); Protein modification > phosphorylation > protein serine/threonine phosphatase superfamily > PPP Fe-Zn-dependent phosphatase families > PP2A-class  phosphatase complexes (49); Protein modification > phosphorylation > protein serine/threonine phosphatase superfamily > PPP Fe-Zn-dependent phosphatase families > PP4-class phosphatase complex (7); Protein modification > phosphorylation > protein serine/threonine phosphatase superfamily > PPP Fe-Zn-dependent phosphatase families > PP5-class phosphatase (3); Protein modification > phosphorylation > protein serine/threonine phosphatase superfamily > PPP Fe-Zn-dependent phosphatase families > PP6-class phosphatase (2); Protein modification > phosphorylation > protein serine/threonine phosphatase superfamily > PPP Fe-Zn-dependent phosphatase families > PP7-class phosphatase (2); Protein modification > phosphorylation > protein serine/threonine phosphatase superfamily > PPP Fe-Zn-dependent phosphatase families > PPKL-class phosphatase (BSU/BSL) (8); Protein modification > phosphorylation > protein serine/threonine phosphatase superfamily > PPP Fe-Zn-dependent phosphatase families > Shewanella-like phosphatase (SLP) (4)
